Organism: Physcomitrium patens
Source: MapMan bin assignment (PLAZA 5.0)

Component RPA1 (3):
LOC112273581, LOC112276003, LOC112289227

Component RPA2 (1):
LOC112277737

Component RPA3 (1):
- LOC112278338 (replication protein A 14 kDa subunit)

MapMan bin: Cell cycle organisation > mitosis and meiosis > meiotic recombination > DNA strand exchange > RPA presynaptic filament assembly factor complex
Identifier: 13.3.5.4.4
Parent bin: Cell cycle organisation > mitosis and meiosis > meiotic recombination > DNA strand exchange
Child terms with annotated genes: Cell cycle organisation > mitosis and meiosis > meiotic recombination > DNA strand exchange > RPA presynaptic filament assembly factor complex > component RPA1 (3); Cell cycle organisation > mitosis and meiosis > meiotic recombination > DNA strand exchange > RPA presynaptic filament assembly factor complex > component RPA2 (1); Cell cycle organisation > mitosis and meiosis > meiotic recombination > DNA strand exchange > RPA presynaptic filament assembly factor complex > component RPA3 (1)
